Glycine cleavage in Pyrobaculum aerophilum IM2

Genome GCF_000007225.1 (Crenarchaeota); 1 of 5 orthologous groups present.

- Lpd, Dihydrolipoyl dehydrogenase (COG1249; EC 1.8.1.4): PAE_RS08765 (WP_011008792.1, 467 aa), PAE_RS08850 (WP_011008809.1, 452 aa)
  N(6)-[(R)-dihydrolipoyl]-L-lysyl-[protein] + NAD(+) = N(6)-[(R)-lipoyl]-L-lysyl-[protein] + NADH + H(+)
Not found in this genome: GcvP1 (COG0403), GcvP2 (COG1003), GcvT (COG0404), GcvH (COG0509)
